Organism: Roseomonas gilardii U14-5, genome GCF_001941945.1 (Alphaproteobacteria); 1 of 2 orthologous groups of one pathway present.

- AsnB, Asparagine synthetase B (glutamine-hydrolyzing) (COG0367; EC 6.3.5.4): RGI145_RS11805 (WP_075798494.1, 584 aa)
  L-aspartate + L-glutamine + ATP + H2O = L-asparagine + L-glutamate + AMP + diphosphate + H(+)
Not found in this genome: AsnA (COG2502)

Pathway or system: Asparagine biosynthesis.
